MapMan bin: Multi-process regulation > UPR (Unfolded Protein Response) signalling > IRE1-bZIP60 pathway > transcription factor (bZIP60)
Species: Coffea canephora
Database: MapMan bin assignment (PLAZA 5.0)
Identifier: 27.11.1.2
Parent bin: Multi-process regulation > UPR (Unfolded Protein Response) signalling > IRE1-bZIP60 pathway

Genes assigned to this bin (1):
- Cc10_g00180
